# Folate biosynthesis - Pseudomonas vesperimontis
KEGG pathway pvq00790
Organism: Pseudomonas vesperimontis (Prokaryotes > Bacteria > other Gammaproteobacteria > Pseudomonas)
The steps and any description are KEGG's general ones. This genome's genes are matched to them by orthology.
Only part of this genome's gene assignments is listed here.
Class: Metabolism > Metabolism of cofactors and vitamins

Reactions
6-(Hydroxymethyl)-7,8-dihydropterin => Dihydropteroate. 6-(Hydroxymethyl)-7,8-dihydropterin + 4-Aminobenzoate <=> Dihydropteroate + H2O (R03066, EC 2.5.1.15). Catalysed by dihydropteroate synthase: folP (WOB24_04600).
6-Hydroxymethyl-7,8-dihydropterin diphosphate => Dihydropteroate. 6-Hydroxymethyl-7,8-dihydropterin diphosphate + 4-Aminobenzoate <=> Diphosphate + Dihydropteroate (R03067, EC 2.5.1.15). Catalysed by dihydropteroate synthase: folP.
GTP => 2,5-Diamino-6-(5-phospho-D-ribosylamino)pyrimidin-4(3H)-one. GTP + 4 H2O <=> Formate + 2,5-Diamino-6-(5-phospho-D-ribosylamino)pyrimidin-4(3H)-one + 2 Orthophosphate (R00425, EC 3.5.4.25). Catalysed by GTP cyclohydrolase II: ribA (WOB24_02800); 3,4-dihydroxy 2-butanone 4-phosphate synthase / GTP cyclohydrolase II: ribBA (WOB24_02765).
7,8-Dihydroneopterin 3'-triphosphate => 6-Carboxy-5,6,7,8-tetrahydropterin. 7,8-Dihydroneopterin 3'-triphosphate + H2O <=> 6-Carboxy-5,6,7,8-tetrahydropterin + Acetaldehyde + Triphosphate (R09959, EC 4.1.2.50). Catalysed by 6-pyruvoyltetrahydropterin/6-carboxytetrahydropterin synthase: queD (WOB24_09365).
7-Carboxy-7-carbaguanine => 7-Cyano-7-carbaguanine. 2 ATP + Ammonia + 7-Carboxy-7-carbaguanine <=> 2 AMP + 2 Diphosphate + 7-Cyano-7-carbaguanine (R09978, EC 6.3.4.20). Catalysed by 7-cyano-7-deazaguanine synthase: queC (WOB24_07700).
7-Cyano-7-carbaguanine => 7-Aminomethyl-7-carbaguanine. 7-Aminomethyl-7-carbaguanine + 2 NADP+ <=> 7-Cyano-7-carbaguanine + 2 NADPH + 2 H+ (R07605, EC 1.7.1.13). Catalysed by 7-cyano-7-deazaguanine reductase: queF (WOB24_09515).
7,8-Dihydroneopterin 3'-triphosphate => 6-Pyruvoyltetrahydropterin. 7,8-Dihydroneopterin 3'-triphosphate <=> 6-Pyruvoyltetrahydropterin + Triphosphate (R04286, EC 4.2.3.12). Catalysed by 6-pyruvoyltetrahydropterin/6-carboxytetrahydropterin synthase: queD.
(8S)-3',8-Cyclo-7,8-dihydroguanosine 5'-triphosphate => Precursor Z. (8S)-3',8-Cyclo-7,8-dihydroguanosine 5'-triphosphate + H2O <=> Precursor Z + Diphosphate (R11372, EC 4.6.1.17). Catalysed by cyclic pyranopterin monophosphate synthase: moaC (WOB24_13750).
Precursor Z => Molybdopterin. Precursor Z + 2 Thiocarboxy-[sulfur-carrier protein] <=> Molybdopterin + 2 Sulfur-carrier protein (R09395, EC 2.8.1.12). Catalysed by molybdopterin synthase catalytic subunit: moaE (WOB24_13740).
Molybdopterin => Adenylated molybdopterin. ATP + Molybdopterin <=> Diphosphate + Adenylated molybdopterin (R09726, EC 2.7.7.75). Catalysed by molybdopterin adenylyltransferase: moaB (WOB24_06830).
7,8-Dihydroneopterin 3'-triphosphate <=> 7,8-Dihydromonapterin 3'-triphosphate (R11082, EC 5.1.99.7). Catalysed by D-erythro-7,8-dihydroneopterin triphosphate epimerase: folX (WOB24_05445).
Chorismate => 4-Amino-4-deoxychorismate. Chorismate + L-Glutamine <=> 4-Amino-4-deoxychorismate + L-Glutamate (R01716, EC 2.6.1.85). Catalysed by para-aminobenzoate synthetase component I: pabB (WOB24_10010).

Modules complete in this genome
PreQ1 biosynthesis, GTP => 7-Aminomethyl-7-deazaguanine (M00988)
